Phytohormone action > ethylene
Marchantia polymorpha, MapMan bin assignment (PLAZA 5.0)

Identifier: 11.5
Parent bin: Phytohormone action
Child terms with annotated genes: Phytohormone action > ethylene > biosynthesis (1); Phytohormone action > ethylene > perception and signal transduction (10)

Phytohormone action > ethylene > biosynthesis (1):
- Mapoly0179s0025

Phytohormone action > ethylene > perception and signal transduction (10):
Mapoly0001s0226, Mapoly0001s0284, Mapoly0013s0206, Mapoly0020s0138, Mapoly0028s0036, Mapoly0036s0126, Mapoly0088s0024, Mapoly0094s0054, Mapoly0119s0026, Mapoly0209s0001
